Acetoin degradation in Salisediminibacterium beveridgei

Class: Ketone degradation. Proteins placed by automatic annotation (unreviewed entries).

Other members. Genes: acuC (BBEV_0780, A0A1D7QT31)
